Organism: Scleroderma citrinum Foug A. Proteins placed by automatic annotation (unreviewed entries).

Sub-pathway: acetoacetate from (S)-3-hydroxy-3-methylglutaryl-CoA
Step 1 of 1: hydroxymethylglutaryl-CoA lyase (EC 4.1.3.4). Genes: SCLCIDRAFT_1222137 (A0A0C2ZNS5)
  (3S)-3-hydroxy-3-methylglutaryl-CoA = acetoacetate + acetyl-CoA [RHEA:24404]

Pathway: (S)-3-hydroxy-3-methylglutaryl-CoA degradation (metabolic intermediate metabolism) in Scleroderma citrinum Foug A.
